Urea degradation in Juglans regia

Class: Nitrogen metabolism. Proteins placed by automatic annotation (unreviewed entries).

Sub-pathway: CO(2) and NH(3) from urea (urease route)
Step 1 of 1: urease (EC 3.5.1.5). Genes: LOC109019707 (A0A2I4HN73), LOC109014748 (A0A6P9DYY9)
  urea + 2 H2O + H(+) = hydrogencarbonate + 2 NH4(+) [RHEA:20557]
